Myo-inositol biosynthesis in Ancylostoma ceylanicum

Class: Polyol metabolism. Proteins placed by automatic annotation (unreviewed entries).

Sub-pathway: myo-inositol from D-glucose 6-phosphate
Step 1 of 2: inositol-3-phosphate synthase (EC 5.5.1.4). Genes: Acey_s0124.g1186 (Y032_0124g1186, A0A016T8Z9), ANCCEY_04220 (A0A0D6LXA9)
  D-glucose 6-phosphate = 1D-myo-inositol 3-phosphate [RHEA:10716]
Step 2 of 2: inositol-phosphate phosphatase (EC 3.1.3.25). Genes: Acey_s0045.g1120 (Y032_0045g1120, A0A016UDA2), ANCCEY_10456 (A0A0D6LGZ2)
  a myo-inositol phosphate + H2O = myo-inositol + phosphate [RHEA:24056]
